L-methionine biosynthesis via de novo pathway in Kribbella voronezhensis

Class: Amino-acid biosynthesis. Proteins placed by automatic annotation (unreviewed entries).

Sub-pathway: L-homoserine from L-aspartate
Step 1 of 3: aspartate kinase (EC 2.7.2.4). Genes: EV138_2989 (A0A4V6Q5X6)
  L-aspartate + ATP = 4-phospho-L-aspartate + ADP [RHEA:23776]
Step 2 of 3: aspartate-semialdehyde dehydrogenase (EC 1.2.1.11). Genes: asd (EV138_1014, A0A4R7T6P2), asd (EV138_2988, A0A4R7TBI0)
  L-aspartate 4-semialdehyde + phosphate + NADP(+) = 4-phospho-L-aspartate + NADPH + H(+) [RHEA:24284]
Step 3 of 3: homoserine dehydrogenase (EC 1.1.1.3). Genes: EV138_7121 (A0A4R7SSL3)
  L-homoserine + NAD(+) = L-aspartate 4-semialdehyde + NADH + H(+) [RHEA:15757]
  L-homoserine + NADP(+) = L-aspartate 4-semialdehyde + NADPH + H(+) [RHEA:15761]

Sub-pathway: L-methionine from L-homocysteine (MetH route)
Step 1 of 1: methionine synthase (EC 2.1.1.13). Genes: EV138_4831 (A0A4R7THB6)
  (6S)-5-methyl-5,6,7,8-tetrahydrofolate + L-homocysteine = (6S)-5,6,7,8-tetrahydrofolate + L-methionine [RHEA:11172]

Sub-pathway: O-acetyl-L-homoserine from L-homoserine
Step 1 of 1: homoserine O-acetyltransferase (EC 2.3.1.31). Genes: metXA (EV138_2033, A0A4R7TB46)
  L-homoserine + acetyl-CoA = O-acetyl-L-homoserine + CoA [RHEA:13701]
